AMP biosynthesis via de novo pathway in Moritella yayanosii

Class: Purine metabolism. Proteins placed by automatic annotation (unreviewed entries).

Sub-pathway: AMP from IMP
Step 1 of 2: adenylosuccinate synthase (EC 6.3.4.4). Genes: purA (MORIYA_2453, A0A330LQL0)
  IMP + L-aspartate + GTP = N(6)-(1,2-dicarboxyethyl)-AMP + GDP + phosphate + 2 H(+) [RHEA:15753]
Step 2 of 2: adenylosuccinate lyase (EC 4.3.2.2). Genes: purB (MORIYA_4197, A0A330LV72)
  (2S)-2-[5-amino-1-(5-phospho-beta-D-ribosyl)imidazole-4-carboxamido]succinate = 5-amino-1-(5-phospho-beta-D-ribosyl)imidazole-4-carboxamide + fumarate [RHEA:23920]
  N(6)-(1,2-dicarboxyethyl)-AMP = fumarate + AMP [RHEA:16853]
